Glycine and Serine Metabolism in Roseicitreum antarcticum CGMCC 1 8894
Subsystem of EMBL GEMs Roseicitreum antarcticum CGMCC 1 8894, a genome-scale metabolic model of Roseicitreum antarcticum CGMCC 1 8894. It holds 10 reactions and 11 genes.
The model file names no subsystems; reactions are grouped by the subsystem or pathway that their identifiers have in BiGG, VMH, KEGG or MetaCyc, so a group may be only a fragment of its pathway.

- Nicotinamide adenine dinucleotide phosphate + D-Serine <=> 2-Aminomalonate semialdehyde + H+ + Nicotinamide adenine dinucleotide phosphate - reduced in the cytosol. D-serine dehydrogenase, encoded by WP_092892691.1.
- Nicotinamide adenine dinucleotide phosphate + L-Serine <=> 2-Aminomalonate semialdehyde + H+ + Nicotinamide adenine dinucleotide phosphate - reduced in the cytosol. L-serine dehydrogenase (EC 1.1.1.276), encoded by WP_092892691.1.
- ATP + (R)-Glycerate => D-Glycerate 2-phosphate + ADP + H+ in the cytosol. Glycerate kinase (EC 2.7.1.31), encoded by WP_092886807.1.
- 3-Phospho-D-glycerate + Nicotinamide adenine dinucleotide => 3-Phosphohydroxypyruvate + H+ + Nicotinamide adenine dinucleotide - reduced in the cytosol. Phosphoglycerate dehydrogenase (EC 1.1.1.95), encoded by WP_092887269.1 or WP_092888344.1 or WP_092890304.1.
- 3-Phosphohydroxypyruvate + L-Glutamate => 2-Oxoglutarate + O-Phospho-L-serine in the cytosol. Phosphoserine transaminase (EC 2.6.1.52), encoded by WP_092887272.1.
- H2O + O-Phospho-L-serine => Phosphate + L-Serine in the cytosol. Phosphoserine phosphatase (L-serine) (EC 3.1.3.3), encoded by WP_092887275.1.
- L-Serine + 5,6,7,8-Tetrahydrofolate <=> Glycine + H2O + 5,10-Methylenetetrahydrofolate in the cytosol. Glycine hydroxymethyltransferase, reversible (EC 2.1.2.1), encoded by WP_092886176.1.
- L-Serine => Ammonium + Pyruvate in the cytosol. L-serine deaminase (EC 4.3.1.19), encoded by WP_092885149.1 or WP_092891812.1.
- D-Serine => Ammonium + Pyruvate in the cytosol. D-serine deaminase (EC 4.3.1.18), encoded by WP_092885149.1.
- Nicotinamide adenine dinucleotide + L-Threonine => L-2-Amino-3-oxobutanoate + H+ + Nicotinamide adenine dinucleotide - reduced in the cytosol. L-threonine dehydrogenase (EC 1.1.1.103), encoded by WP_092886358.1.